NAD(+) biosynthesis in Arenimonas composti TR7-09 = DSM 18010

Class: Cofactor biosynthesis. Proteins placed by automatic annotation (unreviewed entries).

Sub-pathway: quinolinate from L-kynurenine
Step 1 of 3: kynurenine 3-monooxygenase (EC 1.14.13.9). Genes: kmo (P873_00695, A0A091BJE4)
  L-kynurenine + NADPH + O2 + H(+) = 3-hydroxy-L-kynurenine + NADP(+) + H2O [RHEA:20545]
Step 2 of 3: kynureninase (EC 3.7.1.3). Genes: kynU (P873_00710, A0A091BHA2)
  3-hydroxy-L-kynurenine + H2O = 3-hydroxyanthranilate + L-alanine + H(+) [RHEA:25143]
  L-kynurenine + H2O = anthranilate + L-alanine + H(+) [RHEA:16813]
Step 3 of 3: 3-hydroxyanthranilate 3,4-dioxygenase (EC 1.13.11.6). Genes: nbaC (P873_00720, A0A091BJE9)
  3-hydroxyanthranilate + O2 = (2Z,4Z)-2-amino-3-carboxymuconate 6-semialdehyde [RHEA:17953]

Sub-pathway: nicotinate D-ribonucleotide from quinolinate
Step 1 of 1: nicotinate-nucleotide diphosphorylase (carboxylating) (EC 2.4.2.19). Genes: P873_04385 (A0A091BHX4)
  nicotinate beta-D-ribonucleotide + CO2 + diphosphate = quinolinate + 5-phospho-alpha-D-ribose 1-diphosphate + 2 H(+) [RHEA:12733]

Sub-pathway: deamido-NAD(+) from nicotinate D-ribonucleotide
Step 1 of 1: nicotinate-nucleotide adenylyltransferase (EC 2.7.7.18). Genes: nadD (P873_09820, A0A091BZ57)
  nicotinate beta-D-ribonucleotide + ATP + H(+) = deamido-NAD(+) + diphosphate [RHEA:22860]

Sub-pathway: NAD(+) from deamido-NAD(+) (L-Gln route)
Step 1 of 1: NAD(+) synthase (glutamine-hydrolyzing) (EC 6.3.5.1). Genes: nadE (P873_03015, A0A091C3L2)
  deamido-NAD(+) + L-glutamine + ATP + H2O = L-glutamate + AMP + diphosphate + NAD(+) + H(+) [RHEA:24384]
